EMBL GEMs bacterium A52C2: 4 hydroxyphenylacetate catabolism
Organism: bacterium A52C2
8 reactions and 6 genes.
The model file names no subsystems; reactions are grouped by the subsystem or pathway that their identifiers have in BiGG, VMH, KEGG or MetaCyc, so a group may be only a fragment of its pathway.

- FADH2 + O2 + 4-Hydroxyphenylacetate -> FAD + H2O + 3-4-Dihydroxyphenylacetate in the cytosol. 4 hydroxyphenylacetate 3 monooxygenase FADH2 (EC 1.14.14.9), encoded by WP_092495959.1.
- O2 + 3-4-Dihydroxyphenylacetate -> H+ + 2-Hydroxy-5-carboxymethylmuconate-Semialdehyde in the cytosol. 3 4 dihydroxyphenylacetate 2 3 dioxygenase (EC 1.13.11.15), no gene assigned.
- H2O + NAD+ + 2-Hydroxy-5-carboxymethylmuconate-Semialdehyde -> 2 H+ + NADH + 5-Carboxymethyl-2-hydroxymuconate in the cytosol. 4 carboxy 2 hydroxymuconate 6 semialdehyde dehydrogenase (EC 1.2.1.60), no gene assigned.
- 5-Carboxymethyl-2-hydroxymuconate -> 5-Carboxy-2-oxohept-3-enedioate in the cytosol. 5 carboxymethyl 2 hydroxymuconate delta isomerase (EC 5.3.3.10), no gene assigned.
- H+ + 5-Carboxy-2-oxohept-3-enedioate -> CO2 + 2-Hydroxyhepta-2-4-dienedioate in the cytosol. 5 carboxy 2 oxohept 3 enedioate decarboxylation, encoded by WP_092495688.1 or WP_092496525.1 or WP_092497961.1 or WP_092499194.1.
- H2O + 2-Hydroxyhepta-2-4-dienedioate -> 4-Hydroxy-2-ketopimelate in the cytosol. 2hh24dd hydratase, no gene assigned.
- 4-Hydroxy-2-ketopimelate -> Pyruvate + Succinic semialdehyde in the cytosol. 4h2kpi Lyase (EC 4.1.2.52), encoded by WP_092497077.1.
- H+ + NADH + O2 + 4-Hydroxyphenylacetate -> H2O + NAD+ + 3-4-Dihydroxyphenylacetate in the cytosol. 4 hydroxyphenylacetate 3 monooxygenase nadh (EC 1.14.14.9), encoded by WP_092495959.1.

Genes: WP_092497077.1, WP_092495959.1, WP_092495688.1, WP_092496525.1, WP_092497961.1, WP_092499194.1